NAD Metabolism in Vibrio sonorensis CAIM 1076
Subsystem of EMBL GEMs Vibrio sonorensis CAIM 1076, a genome-scale metabolic model of Vibrio sonorensis CAIM 1076. It holds 3 reactions and 2 genes.
The model file names no subsystems; reactions are grouped by the subsystem or pathway that their identifiers have in BiGG, VMH, KEGG or MetaCyc, so a group may be only a fragment of its pathway.

reaction | equation | compartment | EC | gene rule | PMID
NADS2: Nicotinate-mononucleotide adenylyltransferase | ATP + Deamino-NAD+ + L-Glutamine + H2O => AMP + L-Glutamate + H+ + NAD+ + Diphosphate | cytosol | 6.3.5.1 | WP_070964281.1 | -
NMNS: NMN synthetase | H+ + Nicotinamide + 5-Phospho-alpha-D-ribose 1-diphosphate => NMN + Diphosphate | cytosol | 2.4.2.12 | WP_070965424.1 | -
NMNHYD: Nicotinamide ribonucleotide phosphohydrolase | H2O + NMN => Phosphate + N Ribosylnicotinamide C11H15N2O5 | cytosol | 3.1.3.5 | - | -